OB01G34420 targets (part 2 of 4)
Oryza brachyantha, PlantRegMap

Method: promoter scan with the factor's binding motif, no further support

Genes with the motif in their promoter, continued:
OB02G31150, OB02G31210, OB02G31240, OB02G31260, OB02G31270, OB02G31290, OB02G31350, OB02G31360, OB02G31630, OB02G31790, OB02G31830, OB02G31840, OB02G31850, OB02G31880, OB02G31890, OB02G31900, OB02G31920, OB02G31930, OB02G31960, OB02G32040, OB02G32050, OB02G32170, OB02G32250, OB02G32280, OB02G32320,
OB02G32360, OB02G32370, OB02G32540, OB02G32550, OB02G32580, OB02G32660, OB02G32680, OB02G32730, OB02G32740, OB02G32750, OB02G32890, OB02G32920, OB02G32940, OB02G32980, OB02G33060, OB02G33090, OB02G33100, OB02G33160, OB02G33190, OB02G33250, OB02G33350, OB02G33400, OB02G33420, OB02G33430, OB02G33530,
OB02G33610, OB02G33720, OB02G33820, OB02G33880, OB02G33900, OB02G33990, OB02G34030, OB02G34120, OB02G34230, OB02G34270, OB02G34280, OB02G34450, OB02G34530, OB02G34720, OB02G34770, OB02G34880, OB02G34890, OB02G34970, OB02G35040, OB02G35050, OB02G35080, OB02G35090, OB02G35220, OB02G35280, OB02G35320,
OB02G35330, OB02G35470, OB02G35490, OB02G35530, OB02G35550, OB02G35600, OB02G35610, OB02G35630, OB02G35640, OB02G35670, OB02G35750, OB02G35870, OB02G35890, OB02G35930, OB02G35980, OB02G36040, OB02G36080, OB02G36140, OB02G36150, OB02G36240, OB02G36280, OB02G36390, OB02G36500, OB02G36680, OB02G36700,
OB02G36730, OB02G36750, OB02G36860, OB02G36880, OB02G36910, OB02G36920, OB02G36930, OB02G36940, OB02G37050, OB02G37120, OB02G37130, OB02G37190, OB02G37210, OB02G37220, OB02G37280, OB02G37290, OB02G37380, OB02G37420, OB02G37510, OB02G37520, OB02G37620, OB02G37700, OB02G37890, OB02G37920, OB02G37960,
OB02G38060, OB02G38080, OB02G38100, OB02G38140, OB02G38300, OB02G38430, OB02G38460, OB02G38500, OB02G38560, OB02G38630, OB02G38670, OB02G38690, OB02G38750, OB02G38770, OB02G38820, OB02G38840, OB02G38920, OB02G39010, OB02G39040, OB02G39050, OB02G39240, OB02G39250, OB02G39260, OB02G39280, OB02G39480,
OB02G39560, OB02G39600, OB02G39630, OB02G39700, OB02G39810, OB02G39970, OB02G40070, OB02G40090, OB02G40130, OB02G40170, OB02G40290, OB02G40350, OB02G40360, OB02G40380, OB02G40430, OB02G40570, OB02G40620, OB02G40690, OB02G40710, OB02G40740, OB02G40780, OB02G40840, OB02G40860, OB02G40900, OB02G40960,
OB02G41060, OB02G41150, OB02G41170, OB02G41260, OB02G41290, OB02G41320, OB02G41350, OB02G41370, OB02G41410, OB02G41440, OB02G41470, OB02G41490, OB02G41580, OB02G41730, OB02G41740, OB02G41760, OB02G41800, OB02G41810, OB02G41820, OB02G41830, OB02G41880, OB02G41890, OB02G41930, OB02G42030, OB02G42040,
OB02G42080, OB02G42100, OB02G42170, OB02G42240, OB02G42260, OB02G42300, OB02G42310, OB02G42320, OB02G42330, OB02G42350, OB02G42440, OB02G42450, OB02G42480, OB02G42500, OB02G42560, OB02G42630, OB02G42670, OB02G42680, OB02G42740, OB02G42760, OB02G42800, OB02G42850, OB02G42910, OB02G42930, OB02G42950,
OB02G42970, OB02G43020, OB02G43060, OB02G43070, OB02G43110, OB02G43120, OB02G43130, OB02G43190, OB02G43230, OB02G43280, OB02G43290, OB02G43550, OB02G43600, OB02G43630, OB02G43760, OB02G43790, OB02G43920, OB02G43950, OB02G43960, OB02G43990, OB02G44030, OB02G44140, OB02G44180, OB02G44190, OB02G44210,
OB02G44290, OB02G44300, OB02G44310, OB02G44330, OB02G44360, OB02G44430, OB02G44450, OB02G44490, OB02G44540, OB02G44580, OB02G44590, OB02G44710, OB02G44730, OB02G44770, OB02G44790, OB02G44840, OB02G44890, OB02G44910, OB02G44950, OB02G45020, OB02G45180, OB02G45200, OB02G45220, OB02G45240, OB02G45380,
OB02G45400, OB02G45410, OB02G45530, OB02G45540, OB02G45570, OB0302G10010, OB0312G10010, OB0315G10010, OB0317G10010, OB0321G10010, OB0322G10010, OB0325G10010, OB0325G10020, OB0332G10010, OB0345G10010, OB0349G10010, OB0351G10010, OB03G10040, OB03G10070, OB03G10110, OB03G10170, OB03G10180, OB03G10230, OB03G10280, OB03G10340,
OB03G10360, OB03G10390, OB03G10400, OB03G10420, OB03G10470, OB03G10550, OB03G10560, OB03G10580, OB03G10590, OB03G10640, OB03G10650, OB03G10760, OB03G10770, OB03G10890, OB03G11000, OB03G11080, OB03G11090, OB03G11120, OB03G11130, OB03G11170, OB03G11240, OB03G11340, OB03G11380, OB03G11430, OB03G11460,
OB03G11510, OB03G11610, OB03G11630, OB03G11640, OB03G11660, OB03G11690, OB03G11700, OB03G11710, OB03G11930, OB03G11970, OB03G11990, OB03G12000, OB03G12030, OB03G12060, OB03G12130, OB03G12140, OB03G12170, OB03G12210, OB03G12220, OB03G12270, OB03G12300, OB03G12360, OB03G12450, OB03G12470, OB03G12520,
OB03G12560, OB03G12570, OB03G12600, OB03G12610, OB03G12620, OB03G12640, OB03G12690, OB03G12770, OB03G12790, OB03G12820, OB03G12830, OB03G12960, OB03G12980, OB03G12990, OB03G13050, OB03G13150, OB03G13280, OB03G13300, OB03G13380, OB03G13460, OB03G13490, OB03G13500, OB03G13550, OB03G13580, OB03G13600,
OB03G13750, OB03G13850, OB03G13870, OB03G13890, OB03G13920, OB03G13930, OB03G13960, OB03G14010, OB03G14020, OB03G14040, OB03G14100, OB03G14130, OB03G14160, OB03G14170, OB03G14200, OB03G14250, OB03G14350, OB03G14370, OB03G14410, OB03G14450, OB03G14500, OB03G14510, OB03G14520, OB03G14550, OB03G14660,
OB03G14680, OB03G14690, OB03G14700, OB03G14710, OB03G14750, OB03G14760, OB03G14830, OB03G14890, OB03G15010, OB03G15090, OB03G15100, OB03G15110, OB03G15260, OB03G15280, OB03G15290, OB03G15300, OB03G15310, OB03G15340, OB03G15380, OB03G15410, OB03G15430, OB03G15500, OB03G15550, OB03G15560, OB03G15590,
OB03G15600, OB03G15710, OB03G15800, OB03G15820, OB03G15900, OB03G15940, OB03G16010, OB03G16020, OB03G16030, OB03G16060, OB03G16080, OB03G16110, OB03G16150, OB03G16190, OB03G16240, OB03G16260, OB03G16280, OB03G16350, OB03G16360, OB03G16400, OB03G16550, OB03G16580, OB03G16590, OB03G16710, OB03G16760,
OB03G16790, OB03G16880, OB03G16960, OB03G16980, OB03G16990, OB03G17010, OB03G17040, OB03G17090, OB03G17240, OB03G17250, OB03G17350, OB03G17360, OB03G17490, OB03G17520, OB03G17590, OB03G17620, OB03G17640, OB03G17720, OB03G17750, OB03G17770, OB03G17870, OB03G17900, OB03G17910, OB03G17970, OB03G18030,
OB03G18050, OB03G18070, OB03G18110, OB03G18130, OB03G18140, OB03G18160, OB03G18190, OB03G18260, OB03G18270, OB03G18280, OB03G18290, OB03G18360, OB03G18380, OB03G18480, OB03G18520, OB03G18550, OB03G18580, OB03G18600, OB03G18630, OB03G18670, OB03G18680, OB03G18700, OB03G18750, OB03G18820, OB03G18860,
OB03G18950, OB03G18980, OB03G19020, OB03G19200, OB03G19240, OB03G19260, OB03G19330, OB03G19400, OB03G19410, OB03G19430, OB03G19530, OB03G19540, OB03G19570, OB03G19590, OB03G19720, OB03G19770, OB03G19800, OB03G19810, OB03G19830, OB03G19900, OB03G19920, OB03G19930, OB03G20070, OB03G20150, OB03G20180,
OB03G20200, OB03G20330, OB03G20340, OB03G20360, OB03G20890, OB03G20920, OB03G21010, OB03G21140, OB03G21190, OB03G21250, OB03G21300, OB03G21320, OB03G21380, OB03G21390, OB03G21400, OB03G21470, OB03G21480, OB03G21520, OB03G21530, OB03G21620, OB03G21640, OB03G21650, OB03G21730, OB03G21800, OB03G21830,
OB03G21880, OB03G22070, OB03G22180, OB03G22200, OB03G22210, OB03G22240, OB03G22280, OB03G22400, OB03G22410, OB03G22430, OB03G22460, OB03G22470, OB03G22570, OB03G22640, OB03G22650, OB03G22670, OB03G22710, OB03G22730, OB03G22760, OB03G22810, OB03G22840, OB03G22870, OB03G22960, OB03G22980, OB03G23030,
OB03G23070, OB03G23080, OB03G23090, OB03G23160, OB03G23270, OB03G23280, OB03G23440, OB03G23490, OB03G23580, OB03G23650, OB03G23660, OB03G23710, OB03G23780, OB03G23800, OB03G23820, OB03G23840, OB03G23880, OB03G23890, OB03G23910, OB03G23920, OB03G23930, OB03G23960, OB03G24000, OB03G24040, OB03G24060,
OB03G24120, OB03G24170, OB03G24240, OB03G24310, OB03G24470, OB03G24510, OB03G24640, OB03G24650, OB03G24700, OB03G24890, OB03G24940, OB03G24970, OB03G24980, OB03G24990, OB03G25150, OB03G25260, OB03G25410, OB03G25420, OB03G25540, OB03G25550, OB03G25620, OB03G25640, OB03G25750, OB03G25780, OB03G25890,
OB03G25920, OB03G25980, OB03G26030, OB03G26070, OB03G26120, OB03G26260, OB03G26380, OB03G26400, OB03G26410, OB03G26450, OB03G26470, OB03G26510, OB03G26570, OB03G26580, OB03G26640, OB03G26650, OB03G26700, OB03G26740, OB03G26750, OB03G26760, OB03G26790, OB03G26800, OB03G26900, OB03G26950, OB03G26970,
OB03G27010, OB03G27050, OB03G27110, OB03G27210, OB03G27220, OB03G27340, OB03G27360, OB03G27430, OB03G27450, OB03G27510, OB03G27530, OB03G27590, OB03G27680, OB03G27700, OB03G27720, OB03G27830, OB03G27840, OB03G27890, OB03G27900, OB03G27980, OB03G27990, OB03G28000, OB03G28030, OB03G28040, OB03G28090,
OB03G28100, OB03G28140, OB03G28170, OB03G28190, OB03G28250, OB03G28290, OB03G28300, OB03G28310, OB03G28330, OB03G28350, OB03G28360, OB03G28380, OB03G28420, OB03G28440, OB03G28510, OB03G28530, OB03G28580, OB03G28690, OB03G28730, OB03G28780, OB03G28840, OB03G28870, OB03G28900, OB03G28980, OB03G28990,
OB03G29070, OB03G29080, OB03G29130, OB03G29160, OB03G29190, OB03G29210, OB03G29260, OB03G29290, OB03G29310, OB03G29360, OB03G29370, OB03G29400, OB03G29410, OB03G29420, OB03G29450, OB03G29480, OB03G29530, OB03G29590, OB03G29620, OB03G29640, OB03G29650, OB03G29680, OB03G29710, OB03G29720, OB03G29960,
OB03G29970, OB03G30020, OB03G30040, OB03G30080, OB03G30100, OB03G30110, OB03G30140, OB03G30150, OB03G30170, OB03G30180, OB03G30220, OB03G30230, OB03G30260, OB03G30340, OB03G30350, OB03G30370, OB03G30390, OB03G30410, OB03G30440, OB03G30450, OB03G30460, OB03G30510, OB03G30540, OB03G30570, OB03G30620,
OB03G30630, OB03G30660, OB03G30700, OB03G30720, OB03G30730, OB03G30740, OB03G30760, OB03G30770, OB03G30790, OB03G30800, OB03G30960, OB03G31010, OB03G31110, OB03G31140, OB03G31190, OB03G31230, OB03G31240, OB03G31310, OB03G31360, OB03G31400, OB03G31420, OB03G31430, OB03G31490, OB03G31500, OB03G31520,
OB03G31550, OB03G31690, OB03G31700, OB03G31770, OB03G31930, OB03G31950, OB03G31960, OB03G31970, OB03G31980, OB03G31990, OB03G32050, OB03G32270, OB03G32280, OB03G32380, OB03G32410, OB03G32430, OB03G32450, OB03G32480, OB03G32540, OB03G32700, OB03G32720, OB03G32770, OB03G32780, OB03G32810, OB03G32830,
OB03G32910, OB03G32950, OB03G33070, OB03G33190, OB03G33200, OB03G33210, OB03G33230, OB03G33320, OB03G33460, OB03G33480, OB03G33510, OB03G33520, OB03G33580, OB03G33590, OB03G33620, OB03G33630, OB03G33710, OB03G33840, OB03G33860, OB03G33880, OB03G33900, OB03G33920, OB03G33950, OB03G33980, OB03G34010,
OB03G34030, OB03G34060, OB03G34130, OB03G34160, OB03G34180, OB03G34260, OB03G34280, OB03G34320, OB03G34340, OB03G34350, OB03G34420, OB03G34470, OB03G34520, OB03G34560, OB03G34580, OB03G34590, OB03G34600, OB03G34610, OB03G34620, OB03G34630, OB03G34670, OB03G34680, OB03G34750, OB03G34840, OB03G34870,
OB03G34880, OB03G34890, OB03G35030, OB03G35100, OB03G35110, OB03G35170, OB03G35180, OB03G35280, OB03G35290, OB03G35300, OB03G35310, OB03G35320, OB03G35340, OB03G35380, OB03G35400, OB03G35430, OB03G35440, OB03G35480, OB03G35530, OB03G35560, OB03G35570, OB03G35600, OB03G35650, OB03G35660, OB03G35710,
OB03G35720, OB03G35820, OB03G35890, OB03G35920, OB03G35930, OB03G35950, OB03G35960, OB03G36090, OB03G36110, OB03G36120, OB03G36190, OB03G36200, OB03G36220, OB03G36240, OB03G36280, OB03G36290, OB03G36320, OB03G36360, OB03G36370, OB03G36400, OB03G36430, OB03G36460, OB03G36470, OB03G36570, OB03G36620,
OB03G36680, OB03G36700, OB03G36740, OB03G36770, OB03G36790, OB03G36820, OB03G36830, OB03G36840, OB03G36910, OB03G36940, OB03G36960, OB03G36970, OB03G36990, OB03G37010, OB03G37030, OB03G37090, OB03G37130, OB03G37190, OB03G37330, OB03G37350, OB03G37370, OB03G37410, OB03G37470, OB03G37490, OB03G37550,
OB03G37560, OB03G37580, OB03G37600, OB03G37630, OB03G37650, OB03G37680, OB03G37860, OB03G37900, OB03G37910, OB03G37920, OB03G37950, OB03G37960, OB03G38000, OB03G38040, OB03G38100, OB03G38160, OB03G38180, OB03G38280, OB03G38320, OB03G38350, OB03G38390, OB03G38400, OB03G38430, OB03G38460, OB03G38470,
OB03G38510, OB03G38530, OB03G38570, OB03G38620, OB03G38630, OB03G38700, OB03G38710, OB03G38770, OB03G38780, OB03G38810, OB03G38830, OB03G38860, OB03G38870, OB03G38950, OB03G38990, OB03G39070, OB03G39080, OB03G39160, OB03G39200, OB03G39320, OB03G39430, OB03G39480, OB03G39490, OB03G39670, OB03G39730,
OB03G39740, OB03G39760, OB03G39770, OB03G39830, OB03G39870, OB03G39960, OB03G40050, OB03G40060, OB03G40080, OB03G40150, OB03G40170, OB03G40220, OB03G40260, OB03G40340, OB03G40350, OB03G40420, OB03G40430, OB03G40490, OB03G40510, OB03G40530, OB03G40640, OB03G40680, OB03G40710, OB03G40720, OB03G40750,
OB03G40760, OB03G40810, OB03G40850, OB03G40920, OB03G40940, OB03G40950, OB03G40980, OB03G41020, OB03G41070, OB03G41090, OB03G41110, OB03G41140, OB03G41150, OB03G41170, OB03G41310, OB03G41340, OB03G41420, OB03G41490, OB03G41540, OB03G41570, OB03G41580, OB03G41670, OB03G41750, OB03G41820, OB03G41910,
OB03G41950, OB03G42030, OB03G42040, OB03G42090, OB03G42100, OB03G42120, OB03G42190, OB03G42240, OB03G42260, OB03G42450, OB03G42520, OB03G42560, OB03G42590, OB03G42620, OB03G42630, OB03G42650, OB03G42780, OB03G42790, OB03G42820, OB03G42830, OB03G42900, OB03G42910, OB03G42920, OB03G42930, OB03G42940,
OB03G42950, OB03G43090, OB03G43120, OB03G43130, OB03G43170, OB03G43180, OB03G43260, OB03G43300, OB03G43310, OB03G43320, OB03G43330, OB03G43380, OB03G43420, OB03G43470, OB03G43500, OB03G43590, OB03G43630, OB03G43650, OB03G43720, OB03G43800, OB03G43810, OB03G43850, OB03G43980, OB03G44000, OB03G44020,
OB03G44030, OB03G44060, OB03G44120, OB03G44130, OB03G44140, OB03G44160, OB03G44170, OB03G44190, OB03G44260, OB03G44270, OB03G44290, OB03G44300, OB03G44310, OB03G44350, OB03G44370, OB03G44410, OB03G44420, OB03G44490, OB03G44500, OB03G44540, OB03G44580, OB03G44590, OB03G44610, OB03G44650, OB03G44680,
OB03G44800, OB03G44830, OB03G44840, OB03G44930, OB03G45100, OB03G45120, OB03G45270, OB03G45310, OB03G45330, OB03G45340, OB03G45350, OB03G45380, OB03G45420, OB03G45430, OB03G45440, OB03G45460, OB03G45500, OB03G45550, OB03G45620, OB03G45650, OB03G45660, OB03G45760, OB03G45790, OB03G45900, OB03G45930,
OB03G46020, OB03G46040, OB03G46100, OB03G46120, OB03G46150, OB03G46160, OB03G46170, OB03G46250, OB03G46330, OB03G46380, OB03G46390, OB03G46540, OB03G46660, OB03G46720, OB03G46740, OB03G46790, OB03G46800, OB03G46840, OB03G46890, OB03G46900, OB03G46940, OB03G47050, OB03G47070, OB03G47100, OB03G47120,
OB03G47150, OB03G47220, OB03G47270, OB03G47290, OB03G47300, OB03G47340, OB03G47390, OB03G47430, OB03G47480, OB03G47540, OB03G47570, OB03G47600, OB03G47660, OB03G47670, OB03G47680, OB03G47690, OB03G47700, OB03G47720, OB03G47740, OB03G47770, OB03G47810, OB03G48000, OB03G48010, OB03G48020, OB03G48040,
OB03G48050, OB03G48070, OB03G48110, OB03G48350, OB03G48360, OB03G48370, OB03G48410, OB03G48510, OB03G48580, OB03G48630, OB03G48640, OB03G48700, OB03G48740, OB03G48770, OB03G48810, OB03G48820, OB03G48840, OB03G48860, OB03G48870, OB03G48890, OB03G48900, OB04G10020, OB04G10050, OB04G10060, OB04G10090,
OB04G10120, OB04G10150, OB04G10170, OB04G10180, OB04G10190, OB04G10210, OB04G10310, OB04G10320, OB04G10370, OB04G10380, OB04G10410, OB04G10600, OB04G10630, OB04G10670, OB04G10680, OB04G10690, OB04G10740, OB04G10760, OB04G10770, OB04G10780, OB04G10790, OB04G10810, OB04G10840, OB04G10890, OB04G10960,
OB04G11030, OB04G11130, OB04G11180, OB04G11190, OB04G11210, OB04G11290, OB04G11380, OB04G11390, OB04G11410, OB04G11450, OB04G11490, OB04G11770, OB04G11780, OB04G11820, OB04G11840, OB04G11850, OB04G11890, OB04G11910, OB04G11960, OB04G11970, OB04G12090, OB04G12110, OB04G12150, OB04G12190, OB04G12230,
OB04G12280, OB04G12320, OB04G12430, OB04G12450, OB04G12460, OB04G12480, OB04G12510, OB04G12550, OB04G12910, OB04G12970, OB04G13030, OB04G13040, OB04G13050, OB04G13060, OB04G13100, OB04G13110, OB04G13300, OB04G13310, OB04G13370, OB04G13380, OB04G13440, OB04G13540, OB04G13710, OB04G13720, OB04G13730,
OB04G13800, OB04G13810, OB04G13880, OB04G13890, OB04G13920, OB04G14040, OB04G14140, OB04G14160, OB04G14170, OB04G14190, OB04G14210, OB04G14280, OB04G14300, OB04G14330, OB04G14350, OB04G14360, OB04G14370, OB04G14380, OB04G14390, OB04G14400, OB04G14410, OB04G14450, OB04G14470, OB04G14560, OB04G14610,
OB04G14620, OB04G14630, OB04G14650, OB04G14720, OB04G14740, OB04G14760, OB04G14800, OB04G14850, OB04G14860, OB04G14960, OB04G14990, OB04G15000, OB04G15010, OB04G15070, OB04G15110, OB04G15120, OB04G15130, OB04G15150, OB04G15230, OB04G15250, OB04G15280, OB04G15330, OB04G15340, OB04G15390, OB04G15440,
OB04G15450, OB04G15520, OB04G15600, OB04G15610, OB04G15720, OB04G15820, OB04G15860, OB04G15890, OB04G15910, OB04G15920, OB04G15940, OB04G15950, OB04G15980, OB04G16020, OB04G16030, OB04G16190, OB04G16200, OB04G16210, OB04G16220, OB04G16270, OB04G16360, OB04G16390, OB04G16410, OB04G16420, OB04G16440,
OB04G16460, OB04G16530, OB04G16570, OB04G16580, OB04G16590, OB04G16610, OB04G16620, OB04G16630, OB04G16640, OB04G16650, OB04G16660, OB04G16670, OB04G16770, OB04G16780, OB04G16790, OB04G16840, OB04G16850, OB04G16980, OB04G16990, OB04G17030, OB04G17040, OB04G17060, OB04G17110, OB04G17130, OB04G17190,
OB04G17250, OB04G17280, OB04G17290, OB04G17330, OB04G17360, OB04G17470, OB04G17520, OB04G17620, OB04G17780, OB04G17790, OB04G17800, OB04G17820, OB04G17830, OB04G17850, OB04G17880, OB04G17890, OB04G17900, OB04G17920, OB04G17950, OB04G18030, OB04G18080, OB04G18130, OB04G18190, OB04G18270, OB04G18280,
OB04G18350, OB04G18360, OB04G18380, OB04G18440, OB04G18460, OB04G18530, OB04G18640, OB04G18730, OB04G18810, OB04G18830, OB04G18910, OB04G18930, OB04G18940, OB04G19020, OB04G19170, OB04G19300, OB04G19330, OB04G19360, OB04G19380, OB04G19500, OB04G19510, OB04G19550, OB04G19560, OB04G19600, OB04G19670,
OB04G19680, OB04G19690, OB04G19800, OB04G19860, OB04G19910, OB04G19920, OB04G19940, OB04G19950, OB04G20030, OB04G20070, OB04G20080, OB04G20110, OB04G20140, OB04G20200, OB04G20210, OB04G20240, OB04G20250, OB04G20260, OB04G20290, OB04G20300, OB04G20320, OB04G20340, OB04G20370, OB04G20380, OB04G20420,
OB04G20450, OB04G20490, OB04G20570, OB04G20590, OB04G20630, OB04G20640, OB04G20650, OB04G20660, OB04G20670, OB04G20760, OB04G20800, OB04G20810, OB04G20820, OB04G20900, OB04G20910, OB04G20920, OB04G21010, OB04G21030, OB04G21050, OB04G21160, OB04G21180, OB04G21270, OB04G21290, OB04G21410, OB04G21460,
OB04G21480, OB04G21500, OB04G21600, OB04G21670, OB04G21800, OB04G21810, OB04G22000, OB04G22020, OB04G22220, OB04G22250, OB04G22390, OB04G22470, OB04G22480, OB04G22510, OB04G22570, OB04G22600, OB04G22620, OB04G22630, OB04G22720, OB04G22760, OB04G22810, OB04G22820, OB04G22870, OB04G22920, OB04G22930,
OB04G23030, OB04G23180, OB04G23240, OB04G23270, OB04G23300, OB04G23410, OB04G23590, OB04G23710, OB04G23760, OB04G23810, OB04G23890, OB04G23910, OB04G23920, OB04G23970, OB04G24050, OB04G24260, OB04G24360, OB04G24520, OB04G24650, OB04G24690, OB04G24740, OB04G24760, OB04G24790, OB04G24800, OB04G24840,
OB04G24870, OB04G24890, OB04G24990, OB04G25030, OB04G25040, OB04G25090, OB04G25100, OB04G25280, OB04G25330, OB04G25340, OB04G25380, OB04G25430, OB04G25440, OB04G25510, OB04G25680, OB04G25720, OB04G25730, OB04G25740, OB04G25800, OB04G25840, OB04G25870, OB04G25950, OB04G25960, OB04G25990, OB04G26010,
OB04G26070, OB04G26130, OB04G26180, OB04G26270, OB04G26450, OB04G26630, OB04G26640, OB04G26650, OB04G26680, OB04G26690, OB04G26790, OB04G26840, OB04G26870, OB04G26980, OB04G27020, OB04G27060, OB04G27070, OB04G27270, OB04G27290, OB04G27430, OB04G27650, OB04G27660, OB04G27730, OB04G27740, OB04G27750,
OB04G27760, OB04G27850, OB04G27870, OB04G27910, OB04G28220, OB04G28240, OB04G28280, OB04G28300, OB04G28320, OB04G28330, OB04G28400, OB04G28440, OB04G28600, OB04G28650, OB04G28690, OB04G28800, OB04G28810, OB04G28860, OB04G28940, OB04G28990, OB04G29320, OB04G29360, OB04G29610, OB04G29640, OB04G29710,
OB04G29740, OB04G29770, OB04G29870, OB04G29950, OB04G29960, OB04G30020, OB04G30040, OB04G30100, OB04G30120, OB04G30140, OB04G30170, OB04G30210, OB04G30270, OB04G30280, OB04G30420, OB04G30450, OB04G30540, OB04G30550, OB04G30630, OB04G30650, OB04G30710, OB04G30780, OB04G30860, OB04G30950, OB04G30960,
OB04G31000, OB04G31060, OB04G31070, OB04G31080, OB04G31100, OB04G31150, OB04G31200, OB04G31270, OB04G31290, OB04G31310, OB04G31350, OB04G31440, OB04G31630, OB04G31660, OB04G31770, OB04G31820, OB04G31890, OB04G31920, OB04G31930, OB04G31960, OB04G32000, OB04G32070, OB04G32110, OB04G32130, OB04G32170,
OB04G32200, OB04G32210, OB04G32220, OB04G32250, OB04G32280, OB04G32330, OB04G32370, OB04G32410, OB04G32500, OB04G32520, OB04G32700, OB04G32780, OB04G32820, OB04G32830, OB04G32850, OB04G33000, OB04G33020, OB04G33040, OB04G33070, OB04G33090, OB04G33150, OB04G33160, OB04G33180, OB04G33340, OB04G33370,
OB04G33470, OB04G33520, OB04G33530, OB04G33540, OB04G33710, OB04G33720, OB04G33770, OB04G33840, OB04G33910, OB04G33980, OB04G34010, OB04G34030, OB04G34060, OB04G34070, OB04G34160, OB04G34200, OB04G34210, OB04G34250, OB04G34260, OB04G34390, OB04G34500, OB04G34590, OB04G34600, OB04G34610, OB04G34680,
OB04G34760, OB04G34790, OB04G34800, OB04G34810, OB04G34840, OB04G34890, OB04G34930, OB04G34950, OB04G34990, OB04G35010, OB04G35080, OB04G35090, OB04G35130, OB04G35190, OB04G35200, OB04G35230, OB04G35270, OB04G35310, OB04G35390, OB04G35410, OB04G35540, OB04G35670, OB04G35820, OB04G35920, OB04G35930,
OB04G35940, OB04G35990, OB04G36000, OB04G36090, OB04G36110, OB04G36130, OB04G36250, OB04G36280, OB04G36290, OB04G36340, OB04G36360, OB04G36380, OB04G36480, OB04G36490, OB04G36500, OB04G36540, OB04G36550, OB04G36580, OB04G36610, OB04G36670, OB04G36690, OB04G36730, OB04G36790, OB04G36810, OB04G36830,
OB04G36910, OB04G36930, OB04G36950, OB04G36990, OB04G37000, OB04G37030, OB04G37080, OB04G37090, OB04G37100, OB04G37140, OB04G37160, OB04G37190, OB04G37210, OB04G37220, OB04G37230, OB04G37240, OB04G37250, OB04G37260, OB04G37300, OB04G37340, OB04G37410, OB04G37420, OB04G37440, OB04G37540, OB04G37570,
OB04G37620, OB04G37650, OB04G37710, OB04G37740, OB04G37750, OB04G37790, OB04G37810, OB04G37830, OB04G37850, OB04G37880, OB04G37890, OB04G37990, OB04G38000, OB04G38010, OB05G10060, OB05G10100, OB05G10120, OB05G10170, OB05G10200, OB05G10260, OB05G10330, OB05G10380, OB05G10390, OB05G10400, OB05G10410,
OB05G10490, OB05G10520, OB05G10530, OB05G10560, OB05G10640, OB05G10670, OB05G10690, OB05G10710, OB05G10720, OB05G10730, OB05G10740, OB05G10750, OB05G10800, OB05G10910, OB05G10920, OB05G10940, OB05G10950, OB05G10970, OB05G11010, OB05G11020, OB05G11040, OB05G11110, OB05G11170, OB05G11180, OB05G11200,
OB05G11220, OB05G11250, OB05G11260, OB05G11270, OB05G11340, OB05G11440, OB05G11470, OB05G11480, OB05G11500, OB05G11570, OB05G11580, OB05G11740, OB05G11800, OB05G11810, OB05G11900, OB05G11970, OB05G12000, OB05G12010, OB05G12030, OB05G12100, OB05G12130, OB05G12140, OB05G12240, OB05G12250, OB05G12320,
OB05G12330, OB05G12340, OB05G12370, OB05G12400, OB05G12430, OB05G12450, OB05G12520, OB05G12540, OB05G12560, OB05G12610, OB05G12620, OB05G12650, OB05G12760, OB05G12800, OB05G12830, OB05G12850, OB05G12860, OB05G12930, OB05G12940, OB05G12950, OB05G12960, OB05G13010, OB05G13020, OB05G13030, OB05G13070,
OB05G13080, OB05G13130, OB05G13150, OB05G13210, OB05G13360, OB05G13380, OB05G13410, OB05G13420, OB05G13450, OB05G13480, OB05G13490, OB05G13500, OB05G13650, OB05G13720, OB05G13820, OB05G13830, OB05G13900, OB05G13920, OB05G13960, OB05G14000, OB05G14030, OB05G14070, OB05G14090, OB05G14130, OB05G14150,
OB05G14200, OB05G14210, OB05G14270, OB05G14320, OB05G14470, OB05G14500, OB05G14530, OB05G14540, OB05G14590, OB05G14600, OB05G14610, OB05G14650, OB05G14660, OB05G14670, OB05G14690, OB05G14750, OB05G14820, OB05G14870, OB05G14990, OB05G15020, OB05G15040, OB05G15050, OB05G15060, OB05G15080, OB05G15090,
OB05G15100, OB05G15140, OB05G15150, OB05G15160, OB05G15250, OB05G15260, OB05G15270, OB05G15320, OB05G15370, OB05G15450, OB05G15470, OB05G15490, OB05G15550, OB05G15570, OB05G15580, OB05G15590, OB05G15630, OB05G15670, OB05G15720, OB05G15730, OB05G15740, OB05G15840, OB05G15850, OB05G15870, OB05G15880,
OB05G15890, OB05G15900, OB05G15940, OB05G15990, OB05G16030, OB05G16160, OB05G16200, OB05G16260, OB05G16360, OB05G16380, OB05G16410, OB05G16420, OB05G16470, OB05G16490, OB05G16550, OB05G16570, OB05G16580, OB05G16610, OB05G16640, OB05G16650, OB05G16700, OB05G16720, OB05G16760, OB05G16800, OB05G16860
